# Vitamin B6 metabolism - Nocardia sputorum
KEGG pathway nspu00750
Organism: Nocardia sputorum (Prokaryotes > Bacteria > Actinomycetota > Nocardia)
Derived from the reference map by orthology, which does not show that the pathway is active here.
Class: Metabolism > Metabolism of cofactors and vitamins

Reactions:
* 2-Oxo-3-hydroxy-4-phosphobutanoate <=> O-Phospho-4-hydroxy-L-threonine. O-Phospho-4-hydroxy-L-threonine + 2-Oxoglutarate <=> 2-Oxo-3-hydroxy-4-phosphobutanoate + L-Glutamate (R05085, EC 2.6.1.52). Catalysed by phosphoserine aminotransferase: serC (IFM12276_03980).
* Pyridoxine phosphate => Pyridoxal phosphate. Pyridoxine phosphate + Oxygen <=> Hydrogen peroxide + Pyridoxal phosphate (R00278, EC 1.4.3.5). Catalysed by pyridoxamine 5'-phosphate oxidase: pdxH (IFM12276_04020).
* D-Ribose 5-phosphate + D-Glyceraldehyde 3-phosphate + L-Glutamine => Pyridoxal phosphate. D-Ribose 5-phosphate + D-Glyceraldehyde 3-phosphate + L-Glutamine <=> Pyridoxal phosphate + L-Glutamate + 3 H2O + Orthophosphate (R10089, EC 4.3.3.6). Catalysed by pyridoxal 5'-phosphate synthase pdxS subunit: pdxS (IFM12276_18650); pyridoxal 5'-phosphate synthase pdxT subunit: pdxT (IFM12276_18710).
* O-Phospho-4-hydroxy-L-threonine => 4-Hydroxy-L-threonine. O-Phospho-4-hydroxy-L-threonine + H2O <=> 4-Hydroxy-L-threonine + Orthophosphate (R05086, EC 4.2.3.1). Catalysed by threonine synthase: thrC (IFM12276_51920).
* Pyridoxine <=> Pyridoxal. Pyridoxine + NADP+ <=> Pyridoxal + NADPH + H+ (R01708, EC 1.1.1.65). Catalysed by pyridoxine 4-dehydrogenase: IFM12276_04580.
* Pyridoxine <=> Pyridoxal. Pyridoxine + Oxygen <=> Pyridoxal + Hydrogen peroxide (R01711, EC 1.4.3.5). Catalysed by pyridoxamine 5'-phosphate oxidase: pdxH.
* Pyridoxamine phosphate => Pyridoxal phosphate. Pyridoxamine phosphate + H2O + Oxygen <=> Pyridoxal phosphate + Ammonia + Hydrogen peroxide (R00277, EC 1.4.3.5). Catalysed by pyridoxamine 5'-phosphate oxidase: pdxH.
* Pyridoxamine <=> Pyridoxal. Pyridoxamine + H2O + Oxygen <=> Pyridoxal + Ammonia + Hydrogen peroxide (R01710, EC 1.4.3.5). Catalysed by pyridoxamine 5'-phosphate oxidase: pdxH.

Modules complete in this genome:
* Pyridoxal phosphate biosynthesis, R5P + glyceraldehyde-3P + glutamine => pyridoxal-P (M00916)
